Benzoate degradation - Marinomonas profundi
KEGG pathway mprf00362
Organism: Marinomonas profundi (Prokaryotes > Bacteria > other Gammaproteobacteria > Marinomonas)
The steps and any description are KEGG's general ones. This genome's genes are matched to them by orthology.
Class: Metabolism > Xenobiotics biodegradation and metabolism

[Reactions]
- Catechol => cis,cis-Muconate. Catechol + Oxygen <=> cis,cis-Muconate (R00817, EC 1.13.11.1). Catalysed by catechol 1,2-dioxygenase: catA (J8N69_05710).
- 2-Hydroxymuconate <=> gamma-Oxalocrotonate (R03966, EC 5.3.2.6). Catalysed by 4-oxalocrotonate tautomerase: J8N69_14405.
- 3-Oxoadipyl-CoA => Succinyl-CoA + Acetyl-CoA. Succinyl-CoA + Acetyl-CoA <=> CoA + 3-Oxoadipyl-CoA (R00829, EC 2.3.1.16). Catalysed by acetyl-CoA acyltransferase: fadA (J8N69_01225).
- 3,4-Dihydroxybenzoate => 4-Carboxy-2-hydroxymuconate semialdehyde. 3,4-Dihydroxybenzoate + Oxygen <=> 4-Carboxy-2-hydroxymuconate semialdehyde (R01632, EC 1.13.11.8). Catalysed by protocatechuate 4,5-dioxygenase, alpha chain: J8N69_06130, ligA (J8N69_09425); protocatechuate 4,5-dioxygenase, beta chain: J8N69_06125, J8N69_09430.
- Parapyruvate => Pyruvate. Parapyruvate <=> 2 Pyruvate (R00008, EC 4.1.3.17). Catalysed by 4-hydroxy-4-methyl-2-oxoglutarate aldolase: J8N69_06145.
- 4-Hydroxybenzoate <=> 3,4-Dihydroxybenzoate. 4-Hydroxybenzoate + Oxygen + NADPH + H+ <=> 3,4-Dihydroxybenzoate + NADP+ + H2O (R01298, EC 1.14.13.2). Catalysed by p-hydroxybenzoate 3-monooxygenase: pobA (J8N69_10300).
- 4-Hydroxybenzoyl-CoA => 4-Hydroxybenzoate. 4-Hydroxybenzoyl-CoA + H2O <=> 4-Hydroxybenzoate + CoA (R01301, EC 3.1.2.23). Catalysed by 4-hydroxybenzoyl-CoA thioesterase: J8N69_12535.
- 3-Hydroxypimeloyl-CoA => 3-Oxopimeloyl-CoA. 3-Hydroxypimeloyl-CoA + NAD+ <=> 3-Oxopimeloyl-CoA + NADH + H+ (R05305, EC 1.1.1.35). Catalysed by 3-hydroxyacyl-CoA dehydrogenase / enoyl-CoA hydratase / 3-hydroxybutyryl-CoA epimerase / enoyl-CoA isomerase: fadB (J8N69_01230).
- 3-Oxopimeloyl-CoA => Glutaryl-CoA. 3-Oxopimeloyl-CoA + CoA <=> Glutaryl-CoA + Acetyl-CoA (R05586, EC 2.3.1.16). Catalysed by acetyl-CoA acyltransferase: fadA.
- Crotonoyl-CoA => (S)-3-Hydroxybutanoyl-CoA. (S)-3-Hydroxybutanoyl-CoA <=> Crotonoyl-CoA + H2O (R03026, EC 4.2.1.17). Catalysed by 3-hydroxyacyl-CoA dehydrogenase / enoyl-CoA hydratase / 3-hydroxybutyryl-CoA epimerase / enoyl-CoA isomerase: fadB.
- Acetoacetyl-CoA => Acetyl-CoA. 2 Acetyl-CoA <=> CoA + Acetoacetyl-CoA (R00238, EC 2.3.1.16, 2.3.1.9). Catalysed by acetyl-CoA C-acetyltransferase: J8N69_12450; acetyl-CoA acyltransferase: fadA.
- Glutaconyl-1-CoA => Crotonoyl-CoA. Glutaconyl-1-CoA <=> Crotonoyl-CoA + CO2 (R03028, EC 1.3.8.6, 7.2.4.5). Catalysed by carboxybiotin decarboxylase: J8N69_04655.
- 2-Hydroxy-2-hydropyrone-4,6-dicarboxylate => 2-Pyrone-4,6-dicarboxylate. 2-Hydroxy-2-hydropyrone-4,6-dicarboxylate + NAD+ <=> 2-Pyrone-4,6-dicarboxylate + NADH + H+ (R04278, EC 1.1.1.312). Catalysed by 2-hydroxy-4-carboxymuconate semialdehyde hemiacetal dehydrogenase: J8N69_06100.
- 2-Pyrone-4,6-dicarboxylate => (1E)-4-Oxobut-1-ene-1,2,4-tricarboxylate. 2-Pyrone-4,6-dicarboxylate + H2O <=> (1E)-4-Oxobut-1-ene-1,2,4-tricarboxylate (R04277, EC 3.1.1.57). Catalysed by 2-pyrone-4,6-dicarboxylate lactonase: J8N69_06135.
- (1E)-4-Oxobut-1-ene-1,2,4-tricarboxylate => 4-Carboxy-4-hydroxy-2-oxoadipate. 4-Carboxy-4-hydroxy-2-oxoadipate <=> (1E)-4-Oxobut-1-ene-1,2,4-tricarboxylate + H2O (R04478, EC 4.2.1.83). Catalysed by 4-oxalmesaconate hydratase: J8N69_06150.
- 4-Carboxy-4-hydroxy-2-oxoadipate <=> Oxaloacetate + Pyruvate (R00350, EC 4.1.3.17). Catalysed by 4-hydroxy-4-methyl-2-oxoglutarate aldolase: J8N69_06145.
- (1E)-4-Oxobut-1-ene-1,2,4-tricarboxylate <=> (1E,3E)-4-Hydroxybuta-1,3-diene-1,2,4-tricarboxylate (R07839, EC 5.3.2.8). Catalysed by 4-oxalomesaconate tautomerase: J8N69_06140.
- 2-Hydroxy-2-hydropyrone-4,6-dicarboxylate => 2-Pyrone-4,6-dicarboxylate. 2-Hydroxy-2-hydropyrone-4,6-dicarboxylate + NADP+ <=> 2-Pyrone-4,6-dicarboxylate + NADPH + H+ (R04279, EC 1.1.1.312). Catalysed by 2-hydroxy-4-carboxymuconate semialdehyde hemiacetal dehydrogenase: J8N69_06100.
